Pentose phosphate pathway in Thermotoga petrophila RKU-10

Class: Carbohydrate degradation. Proteins placed by automatic annotation (unreviewed entries).

Sub-pathway: D-glyceraldehyde 3-phosphate and beta-D-fructose 6-phosphate from D-ribose 5-phosphate and D-xylulose 5-phosphate (non-oxidative stage)
Step 2 of 3: transaldolase (EC 2.2.1.2). Genes: tal (Tnap_0933, D2C7T7)
  D-sedoheptulose 7-phosphate + D-glyceraldehyde 3-phosphate = D-erythrose 4-phosphate + beta-D-fructose 6-phosphate [RHEA:17053]

Sub-pathway: D-ribulose 5-phosphate from D-glucose 6-phosphate (oxidative stage)
Step 1 of 3: glucose-6-phosphate dehydrogenase (NADP(+)) (EC 1.1.1.49); glucose-6-phosphate dehydrogenase [NAD(P)(+)] (EC 1.1.1.363). Genes: zwf (Tnap_1615, D2C4N3)
  D-glucose 6-phosphate + NADP(+) = 6-phospho-D-glucono-1,5-lactone + NADPH + H(+) [RHEA:15841]
Step 2 of 3: 6-phosphogluconolactonase (EC 3.1.1.31). Genes: pgl (Tnap_1616, D2C4N4)
  6-phospho-D-glucono-1,5-lactone + H2O = 6-phospho-D-gluconate + H(+) [RHEA:12556]
Step 3 of 3: phosphogluconate dehydrogenase (NADP(+)-dependent, decarboxylating) (EC 1.1.1.44). Genes: Tnap_0220 (D2C5T9)
  6-phospho-D-gluconate + NADP(+) = D-ribulose 5-phosphate + CO2 + NADPH [RHEA:10116]
